1,6-anhydro-N-acetylmuramate degradation in Paenibacillus rhizophilus

Class: Amino-sugar metabolism. Proteins placed by automatic annotation (unreviewed entries).

Member: anhydro-N-acetylmuramic acid kinase (EC 2.7.1.170). Genes: anmK (EH198_06965, A0A3N9P963)
  1,6-anhydro-N-acetyl-beta-muramate + ATP + H2O = N-acetyl-D-muramate 6-phosphate + ADP + H(+) [RHEA:24952]
